A KEGG organism pathway
Organism: Asticcacaulis sp. ZE23SCel15 (Prokaryotes > Bacteria > Alphaproteobacteria > Asticcacaulis)
Projected from a reference pathway through KEGG orthologs, so not all of it need apply to this organism.

[Interactions and regulation (reference wiring, genes placed by orthology)]
* Q1W73_08565 [prtC] inhibits LL-37.
* Q1W73_11550 [acrA]/Q1W73_15720 [acrA] binds Q1W73_11555 [acrB]/Q1W73_15715 [acrB].
* The complex of Q1W73_11550 [acrA]/Q1W73_15720 [acrA] + Q1W73_11555 [acrB]/Q1W73_15715 [acrB] binds Q1W73_14355 [tolC].
* lpxA activates KDO2-lipid A.

[Genes]
* Q1W73_08565: M10 family metallopeptidase C-terminal domain-containing protein [K01406; EC 3.4.24.40]
* Q1W73_11985: N-acetylmuramoyl-L-alanine amidase [K01448; EC 3.5.1.28]
* Q1W73_01585: Do family serine endopeptidase [K04771; EC 3.4.21.107]
* Q1W73_07205: peptidylprolyl isomerase [K03767; EC 5.2.1.8]
* Q1W73_07210: peptidylprolyl isomerase [K03767; EC 5.2.1.8]
* Q1W73_11550: efflux RND transporter periplasmic adaptor subunit [K03585]
* Q1W73_15720: efflux RND transporter periplasmic adaptor subunit [K03585]
* Q1W73_11555: efflux RND transporter permease subunit [K18138]
* Q1W73_15715: efflux RND transporter permease subunit [K18138]
* Q1W73_14355: TolC family outer membrane protein [K12340]
* lpxA (Q1W73_14005): acyl-ACP--UDP-N-acetylglucosamine O-acyltransferase [K00677; EC 2.3.1.129]
* Q1W73_15590: phosphatidylglycerol lysyltransferase domain-containing protein [K14205; EC 2.3.2.3]

The pathway described above: Cationic antimicrobial peptide (CAMP) resistance - Asticcacaulis sp. ZE23SCel15
KEGG pathway asti01503
Class: Human Diseases > Drug resistance: antimicrobial

Cationic antimicrobial peptides (CAMPs) play an important role in host defense against microbial infection and are key components of the innate immune response. These are found among all classes of life ranging from prokaryotes to humans. In addition to the natural peptides, thousands of synthetic variants have been produced. CAMPs weaken the integrity of the bacterial inner and outer membranes and subsequently kill bacterial cells. On the other hand, bacteria have developed a number of mechanisms against CAMPs. These resistance mechanisms include decreased affinity to CAMPs by substitution of anionic cell surface constituents with cationic molecules; biosynthesis and crosslinking of cell envelope components; external trapping mechanisms that bind or neutralize the CAMPs by direct secretion of proteins, or the release of CAMPs binding molecules from the host cell surface; membrane efflux pumps; and production of peptidases.
